Fructose and mannose metabolism - Rhodococcus sacchari
KEGG pathway rsf00051
Organism: Rhodococcus sacchari (Prokaryotes > Bacteria > Actinomycetota > Rhodococcus)
Genes are placed on KEGG's reference pathway by orthology. The organism may not use every step.
Only part of this genome's gene assignments is listed here.
Class: Metabolism > Carbohydrate metabolism

## Reactions
* D-Fructose 6-phosphate <=> D-Mannose 6-phosphate. D-Mannose 6-phosphate <=> D-Fructose 6-phosphate (R00772, EC 5.3.1.8). Catalysed by mannose-6-phosphate isomerase: manA (OED52_14280).
* D-Fructose 1,6-bisphosphate => D-Fructose 6-phosphate. D-Fructose 1,6-bisphosphate + H2O <=> D-Fructose 6-phosphate + Orthophosphate (R00762, EC 3.1.3.11). Catalysed by fructose-1,6-bisphosphatase II: glpX (OED52_05265).
* D-Fructose 1,6-bisphosphate <=> D-Glyceraldehyde 3-phosphate. D-Fructose 1,6-bisphosphate <=> Glycerone phosphate + D-Glyceraldehyde 3-phosphate (R01068, EC 4.1.2.13). Catalysed by fructose-bisphosphate aldolase, class II: fbaA (OED52_17250).
* D-Glyceraldehyde 3-phosphate <=> Glycerone phosphate (R01015, EC 5.3.1.1). Catalysed by triosephosphate isomerase (TIM): tpiA (OED52_09750).
* D-Fructose 1-phosphate <=> Glycerone phosphate + D-Glyceraldehyde (R02568, EC 4.1.2.13). Catalysed by fructose-bisphosphate aldolase, class II: fbaA.
* D-Fructose 1-phosphate => D-Fructose 1,6-bisphosphate. ATP + D-Fructose 1-phosphate <=> ADP + D-Fructose 1,6-bisphosphate (R13203, EC 2.7.1.56). Catalysed by 1-phosphofructokinase: OED52_16270.

## Modules complete in this genome
* GDP-Man biosynthesis, Fru-6P => GDP-Man (M01000)
